# RBM14
Organism: Homo sapiens
Evidence: text mining, prediction, high-throughput screens or automatic expansion of pathway diagrams; not curated as such by hand
Identifier: Q96PK6
Protein name: RNA-binding protein 14

Text-mined or predicted regulation:
1. CDK2 (Cyclin-dependent kinase 2) acts on RBM14 [NetworKIN; PMID 17570479]
2. EGF (Pro-epidermal growth factor) acts on RBM14 [BEL-Large-Corpus; PMID 17081983]
3. GSK3B (Glycogen synthase kinase-3 beta) acts on RBM14 [NetworKIN; PMID 17570479]
4. MAPK9 (Mitogen-activated protein kinase 9) acts on RBM14 [NetworKIN; PMID 17570479]
5. E2F4 (Transcription factor E2F4) regulates transcription of RBM14 [HTRIdb, PAZAR, DoRothEA confidence D; PMID 17531812]
6. Transcription factors without a cited paper, each regulates transcription of RBM14: E2F1 [ENCODE-proximal]; ETS1, MITF, STAT1 [PAZAR, DoRothEA confidence D]; FOXJ2, TGIF2 [ReMap, DoRothEA confidence D]; MBD1 [ARACNe-GTEx, ReMap, DoRothEA confidence C]
7. Phosphorylation at Thr206 by CDK2 [KEA; PMID 17570479]; GSK3B [KEA; PMID 17570479]
8. Phosphorylation at Thr572 by MAPK9 [KEA; PMID 17570479]
9. Phosphorylation at Ser618 by EGF [BEL-Large-Corpus; PMID 17081983]